Organism: Medicago truncatula
Source: MapMan bin assignment (PLAZA 5.0)

Insertase (2):
Medtr4g089105, Medtr4g107330

MapMan bin: Protein translocation > mitochondrion > inner mitochondrion membrane presequence-dependent insertion system
Identifier: 23.2.5
Parent bin: Protein translocation > mitochondrion
Child terms with annotated genes: Protein translocation > mitochondrion > inner mitochondrion membrane presequence-dependent insertion system > membrane insertase (Oxa1) (2)
